Membrane Lipid Metabolism in Comamonas badia DSM 17552
Subsystem of EMBL GEMs Comamonas badia DSM 17552, a genome-scale metabolic model of Comamonas badia DSM 17552. It holds 54 reactions and 44 genes.
The model file names no subsystems; reactions are grouped by the subsystem or pathway that their identifiers have in BiGG, VMH, KEGG or MetaCyc, so a group may be only a fragment of its pathway.

reaction | equation | compartment | EC | gene rule | PMID
Acyl-CoA dehydrogenase (butanoyl-CoA) | Butanoyl-CoA + Flavin adenine dinucleotide oxidized ⇌ Crotonoyl-CoA + Flavin adenine dinucleotide reduced | cytosol | 1.3.99.3 | WP_024536956.1 or WP_024537597.1 or WP_024537908.1 or WP_024537913.1 or WP_024537914.1 or WP_024538950.1 or WP_024538966.1 or WP_024539099.1 | -
3-hydroxyacyl-CoA dehydratase (3-hydroxybutanoyl-CoA) | (S)-3-Hydroxybutanoyl-CoA ⇌ Crotonoyl-CoA + H2O | cytosol | 4.2.1.55 | WP_024536959.1 or WP_024537545.1 or WP_024537954.1 or WP_024538428.1 or WP_024538802.1 or WP_024538952.1 or WP_024539966.1 or WP_051384822.1 or WP_084301235.1 or WP_084301236.1 or WP_084301237.1 | -
Acyl-CoA dehydrogenase (hexanoyl-CoA) | Flavin adenine dinucleotide oxidized + Hexanoyl-CoA (n-C6:0CoA) ⇌ Flavin adenine dinucleotide reduced + Trans-Hex-2-enoyl-CoA | cytosol | 1.3.99.3 | WP_024536956.1 or WP_024537597.1 or WP_024537908.1 or WP_024537913.1 or WP_024537914.1 or WP_024538950.1 or WP_024538966.1 or WP_024539099.1 | -
3-hydroxyacyl-CoA dehydratase (3-hydroxyhexanoyl-CoA) | (S)-3-Hydroxyhexanoyl-CoA ⇌ H2O + Trans-Hex-2-enoyl-CoA | cytosol | 4.2.1.74 | WP_024536959.1 or WP_024537545.1 or WP_024538428.1 or WP_024538802.1 or WP_024538952.1 or WP_024539966.1 or WP_051384822.1 or WP_084301235.1 or WP_084301236.1 | -
Acyl-CoA dehydrogenase (octanoyl-CoA) | Flavin adenine dinucleotide oxidized + Octanoyl-CoA (n-C8:0CoA) ⇌ Flavin adenine dinucleotide reduced + Trans-Oct-2-enoyl-CoA | cytosol | 1.3.99.3 | WP_024536956.1 or WP_024537908.1 or WP_024537913.1 or WP_024537914.1 or WP_024538950.1 or WP_024538966.1 or WP_024539099.1 | -
3-hydroxyacyl-CoA dehydratase (3-hydroxyoctanoyl-CoA) | (S)-3-Hydroxyoctanoyl-CoA ⇌ H2O + Trans-Oct-2-enoyl-CoA | cytosol | 4.2.1.74 | WP_024536959.1 or WP_024537545.1 or WP_024538428.1 or WP_024538802.1 or WP_024538952.1 or WP_024539966.1 or WP_051384822.1 or WP_084301235.1 or WP_084301236.1 | -
Acyl-CoA dehydrogenase (dodecanoyl-CoA) | Dodecanoyl-CoA (n-C12:0CoA) + Flavin adenine dinucleotide oxidized → Trans-Dodec-2-enoyl-CoA + Flavin adenine dinucleotide reduced | cytosol | 1.3.99.3 | WP_024536956.1 or WP_024537908.1 or WP_024537913.1 or WP_024537914.1 or WP_024538950.1 or WP_024538966.1 or WP_024539099.1 | -
3-hydroxyacyl-CoA dehydratase (3-hydroxydodecanoyl-CoA) | (S)-3-Hydroxydodecanoyl-CoA ⇌ Trans-Dodec-2-enoyl-CoA + H2O | cytosol | 4.2.1.74 | WP_024536959.1 or WP_024537545.1 or WP_024538428.1 or WP_024538802.1 or WP_024538952.1 or WP_024539966.1 or WP_051384822.1 or WP_084301235.1 or WP_084301236.1 | -
Acyl-CoA dehydrogenase (tetradecanoyl-CoA) | Flavin adenine dinucleotide oxidized + Tetradecanoyl-CoA (n-C14:0CoA) ⇌ Flavin adenine dinucleotide reduced + Trans-Tetradec-2-enoyl-CoA | cytosol | 1.3.99.3 | WP_024536956.1 or WP_024537908.1 or WP_024537913.1 or WP_024537914.1 or WP_024538950.1 or WP_024538966.1 or WP_024539099.1 | -
3-cis-2-trans-enoyl-CoA isomerase | Tetradecenoyl-CoA (n-C14:1CoA) ⇌ Trans-Tetradec-2-enoyl-CoA | cytosol | 5.3.3.8 | WP_024536959.1 or WP_024538428.1 or WP_024538802.1 or WP_024539014.1 or WP_024539966.1 or WP_084301235.1 or WP_084301236.1 | -
3-hydroxyacyl-CoA dehydratase (3-hydroxytetradecanoyl-CoA) | (S)-3-Hydroxytetradecanoyl-CoA ⇌ H2O + Trans-Tetradec-2-enoyl-CoA | cytosol | 4.2.1.74 | WP_024536959.1 or WP_024537545.1 or WP_024538428.1 or WP_024538802.1 or WP_024538952.1 or WP_024539966.1 or WP_051384822.1 or WP_084301235.1 or WP_084301236.1 | -
Acyl-CoA dehydrogenase (octadecanoyl-CoA) | Flavin adenine dinucleotide oxidized + Stearoyl-CoA (n-C18:0CoA) ⇌ Flavin adenine dinucleotide reduced + Trans-Octadec-2-enoyl-CoA | cytosol | - | WP_024536956.1 or WP_024537908.1 or WP_024537913.1 or WP_024537914.1 or WP_024538950.1 or WP_024538966.1 or WP_024539099.1 | -
3-cis-2-trans-enoyl-CoA isomerase | Octadecenoyl-CoA (n-C18:1CoA) ⇌ Trans-Octadec-2-enoyl-CoA | cytosol | 5.3.3.8 | WP_024536959.1 or WP_024538428.1 or WP_024538802.1 or WP_024539014.1 or WP_024539966.1 or WP_084301235.1 or WP_084301236.1 | -
3-hydroxyacyl-CoA dehydratase (3-hydroxyoctadecanoyl-CoA) | (S)-3-Hydroxyoctadecanoyl-CoA ⇌ H2O + Trans-Octadec-2-enoyl-CoA | cytosol | 4.2.1.134 | WP_024536959.1 or WP_024538428.1 or WP_024538802.1 or WP_024539966.1 or WP_051384822.1 or WP_084301235.1 or WP_084301236.1 | -
3-cis-2-trans-enoyl-CoA isomerase | Hexadecenoyl-CoA (n-C16:1CoA) ⇌ Trans-Hexadec-2-enoyl-CoA | cytosol | 5.3.3.8 | WP_024536959.1 or WP_024538428.1 or WP_024538802.1 or WP_024539014.1 or WP_024539966.1 or WP_084301235.1 or WP_084301236.1 | -
Acyl-CoA dehydrogenase (hexadecanoyl-CoA) | Flavin adenine dinucleotide oxidized + Palmitoyl-CoA (n-C16:0CoA) ⇌ Flavin adenine dinucleotide reduced + Trans-Hexadec-2-enoyl-CoA | cytosol | 1.3.99.3 | WP_024536956.1 or WP_024537908.1 or WP_024537913.1 or WP_024537914.1 or WP_024538950.1 or WP_024538966.1 or WP_024539099.1 | -
3-hydroxyacyl-CoA dehydratase (3-hydroxyhexadecanoyl-CoA) | (S)-3-Hydroxyhexadecanoyl-CoA ⇌ H2O + Trans-Hexadec-2-enoyl-CoA | cytosol | 4.2.1.74 | WP_024536959.1 or WP_024537545.1 or WP_024538428.1 or WP_024538802.1 or WP_024538952.1 or WP_024539966.1 or WP_051384822.1 or WP_084301235.1 or WP_084301236.1 | -
Acetyl-CoA C-acetyltransferase | 2 Acetyl-CoA ⇌ Acetoacetyl-CoA + Coenzyme A | cytosol | 2.3.1.9 | WP_024537289.1 or WP_024537741.1 or WP_024537953.1 or WP_024538427.1 or WP_024538798.1 or WP_024538954.1 or WP_024538984.1 | -
3-hydroxyacyl-CoA dehydrogenase (acetoacetyl-CoA) | Acetoacetyl-CoA + H+ + Nicotinamide adenine dinucleotide - reduced ⇌ (S)-3-Hydroxybutanoyl-CoA + Nicotinamide adenine dinucleotide | cytosol | 1.1.1.35 | WP_024538952.1 or WP_024539220.1 or WP_051384822.1 | -
3-hydroxyacyl-CoA dehydrogenase (acetoacetyl-CoA) | (S)-3-Hydroxybutanoyl-CoA + Nicotinamide adenine dinucleotide → Acetoacetyl-CoA + H+ + Nicotinamide adenine dinucleotide - reduced | cytosol | 1.1.1.35 | WP_024537057.1 or WP_024537954.1 or WP_024539014.1 or WP_051384822.1 | -
3-ketoacyl-CoA thiolase | Acetoacetyl-CoA + Coenzyme A → 2 Acetyl-CoA | cytosol | 2.3.1.9 | WP_029695795.1 | -
Acetyl-CoA C-acyltransferase (butanoyl-CoA) (r) | Acetyl-CoA + Butanoyl-CoA ⇌ 3-Oxohexanoyl-CoA + Coenzyme A | cytosol | 2.3.1.9 | WP_024538427.1 or WP_024538954.1 or WP_024538984.1 | -
3-hydroxyacyl-CoA dehydrogenase (3-oxohexanoyl-CoA) | 3-Oxohexanoyl-CoA + H+ + Nicotinamide adenine dinucleotide - reduced ⇌ (S)-3-Hydroxyhexanoyl-CoA + Nicotinamide adenine dinucleotide | cytosol | 1.1.1.35 | WP_024538952.1 or WP_024539220.1 or WP_051384822.1 | -
3-hydroxyacyl-CoA dehydrogenase (3-oxohexanoyl-CoA) | (S)-3-Hydroxyhexanoyl-CoA + Nicotinamide adenine dinucleotide → 3-Oxohexanoyl-CoA + H+ + Nicotinamide adenine dinucleotide - reduced | cytosol | 1.1.1.35 | WP_024537057.1 or WP_024539014.1 or WP_051384822.1 | -
Acetyl-CoA C-acyltransferase (hexanoyl-CoA) (r) | Acetyl-CoA + Hexanoyl-CoA (n-C6:0CoA) ⇌ 3-Oxooctanoyl-CoA + Coenzyme A | cytosol | 2.3.1.9 | WP_024538427.1 or WP_024538954.1 or WP_024538984.1 | -
3-hydroxyacyl-CoA dehydrogenase (3-oxooctanoyl-CoA) | 3-Oxooctanoyl-CoA + H+ + Nicotinamide adenine dinucleotide - reduced ⇌ (S)-3-Hydroxyoctanoyl-CoA + Nicotinamide adenine dinucleotide | cytosol | 1.1.1.35 | WP_024538952.1 or WP_024539220.1 or WP_051384822.1 | -
3-hydroxyacyl-CoA dehydrogenase (3-oxooctanoyl-CoA) | (S)-3-Hydroxyoctanoyl-CoA + Nicotinamide adenine dinucleotide → 3-Oxooctanoyl-CoA + H+ + Nicotinamide adenine dinucleotide - reduced | cytosol | 1.1.1.35 | WP_024537057.1 or WP_024539014.1 or WP_051384822.1 | -
Acetyl-CoA C-acyltransferase (octanoyl-CoA) (r) | Acetyl-CoA + Octanoyl-CoA (n-C8:0CoA) ⇌ 3-Oxodecanoyl-CoA + Coenzyme A | cytosol | 2.3.1.9 | WP_024538427.1 or WP_024538954.1 or WP_024538984.1 | -
3-hydroxyacyl-CoA dehydrogenase (3-oxodecanoyl-CoA) | 3-Oxodecanoyl-CoA + H+ + Nicotinamide adenine dinucleotide - reduced ⇌ (S)-3-Hydroxydecanoyl-CoA + Nicotinamide adenine dinucleotide | cytosol | 1.1.1.35 | WP_024538952.1 or WP_024539220.1 or WP_051384822.1 | -
3-hydroxyacyl-CoA dehydratase (3-hydroxydecanoyl-CoA) | (S)-3-Hydroxydecanoyl-CoA ⇌ Trans-Dec-2-enoyl-CoA + H2O | cytosol | 4.2.1.74 | WP_024536959.1 or WP_024537545.1 or WP_024538428.1 or WP_024538802.1 or WP_024538952.1 or WP_024539966.1 or WP_051384822.1 or WP_084301235.1 or WP_084301236.1 | -
Acyl-CoA dehydrogenase (decanoyl-CoA) | Decanoyl-CoA (n-C10:0CoA) + Flavin adenine dinucleotide oxidized ⇌ Trans-Dec-2-enoyl-CoA + Flavin adenine dinucleotide reduced | cytosol | 1.3.99.3 | WP_024536956.1 or WP_024537908.1 or WP_024537913.1 or WP_024537914.1 or WP_024538950.1 or WP_024538966.1 or WP_024539099.1 | -
3-hydroxyacyl-CoA dehydrogenase (3-oxodecanoyl-CoA) | (S)-3-Hydroxydecanoyl-CoA + Nicotinamide adenine dinucleotide → 3-Oxodecanoyl-CoA + H+ + Nicotinamide adenine dinucleotide - reduced | cytosol | 1.1.1.35 | WP_024537057.1 or WP_024539014.1 or WP_051384822.1 | -
Acetyl-CoA C-acyltransferase (dodecanoyl-CoA) (r) | Acetyl-CoA + Dodecanoyl-CoA (n-C12:0CoA) ⇌ 3-Oxotetradecanoyl-CoA + Coenzyme A | cytosol | 2.3.1.9 | WP_024538427.1 or WP_024538954.1 or WP_024538984.1 | -
3-hydroxyacyl-CoA dehydrogenase (3-oxotetradecanoyl-CoA) | 3-Oxotetradecanoyl-CoA + H+ + Nicotinamide adenine dinucleotide - reduced ⇌ (S)-3-Hydroxytetradecanoyl-CoA + Nicotinamide adenine dinucleotide | cytosol | 1.1.1.35 | WP_024538952.1 or WP_024539220.1 or WP_051384822.1 | -
3-hydroxyacyl-CoA dehydrogenase (3-oxotetradecanoyl-CoA) | (S)-3-Hydroxytetradecanoyl-CoA + Nicotinamide adenine dinucleotide → 3-Oxotetradecanoyl-CoA + H+ + Nicotinamide adenine dinucleotide - reduced | cytosol | 1.1.1.35 | WP_024537057.1 or WP_024539014.1 or WP_051384822.1 | -
Acetyl-CoA C-acyltransferase (tetradecanoyl-CoA) (r) | Acetyl-CoA + Tetradecanoyl-CoA (n-C14:0CoA) ⇌ 3-Oxohexadecanoyl-CoA + Coenzyme A | cytosol | 2.3.1.9 | WP_024538427.1 or WP_024538954.1 or WP_024538984.1 | -
3-hydroxyacyl-CoA dehydrogenase (3-oxohexadecanoyl-CoA) | 3-Oxohexadecanoyl-CoA + H+ + Nicotinamide adenine dinucleotide - reduced ⇌ (S)-3-Hydroxyhexadecanoyl-CoA + Nicotinamide adenine dinucleotide | cytosol | 1.1.1.35 | WP_024538952.1 or WP_024539220.1 or WP_051384822.1 | -
3-hydroxyacyl-CoA dehydrogenase (3-oxohexadecanoyl-CoA) | (S)-3-Hydroxyhexadecanoyl-CoA + Nicotinamide adenine dinucleotide → 3-Oxohexadecanoyl-CoA + H+ + Nicotinamide adenine dinucleotide - reduced | cytosol | 1.1.1.35 | WP_024537057.1 or WP_024539014.1 or WP_051384822.1 | -
Acetyl-CoA acyltransferase (hexadecanoyl-CoA), (r) | 3-Oxooctadecanoyl-CoA + Coenzyme A ⇌ Acetyl-CoA + Palmitoyl-CoA (n-C16:0CoA) | cytosol | - | WP_024538427.1 or WP_024538984.1 | -
Acetyl-CoA carboxylase | Acetyl-CoA + ATP + Bicarbonate → ADP + H+ + Malonyl-CoA + Phosphate | cytosol | 6.4.1.2 | WP_024537437.1 and WP_024539136.1 and WP_024539137.1 and WP_024539241.1 | -
Malonyl-CoA-ACP transacylase | Acyl carrier protein + Malonyl-CoA ⇌ Coenzyme A + Malonyl-[acyl-carrier protein] | cytosol | 2.3.1.86 | WP_024537463.1 or (WP_003058049.1 and WP_024537463.1) | -
Fatty acid biosynthesis (n-C12:0) | Acetoacetyl-ACP + 14 H+ + 4 Malonyl-[acyl-carrier protein] + 10 Nicotinamide adenine dinucleotide phosphate - reduced → 4 Acyl carrier protein + 4 CO2 + Dodecanoyl-ACP (n-C12:0ACP) + 5 H2O + 10 Nicotinamide adenine dinucleotide phosphate | cytosol | - | (WP_024537461.1 and WP_024537462.1 and WP_024538049.1 and WP_024539515.1) or (WP_024537461.1 and WP_024537462.1 and WP_024538142.1 and WP_024539515.1) | -
Acetyl-CoA ACP transacylase | Acyl carrier protein + Acetyl-CoA ⇌ Acetyl-ACP + Coenzyme A | cytosol | 2.3.1.86 | WP_024537461.1 or WP_024537464.1 or WP_024538141.1 or WP_024538703.1 or (WP_003058049.1 and WP_024537464.1) | -
Beta-ketoacyl-ACP synthase | Acetyl-ACP + H+ + Malonyl-[acyl-carrier protein] → Acyl carrier protein + Acetoacetyl-ACP + CO2 | cytosol | 2.3.1.86 | WP_024537461.1 or WP_024537464.1 or WP_024538141.1 or WP_024538703.1 | -
Fatty acid biosynthesis (n-C14:0) | Acetoacetyl-ACP + 17 H+ + 5 Malonyl-[acyl-carrier protein] + 12 Nicotinamide adenine dinucleotide phosphate - reduced → 5 Acyl carrier protein + 5 CO2 + 6 H2O + Myristoyl-ACP (n-C14:0ACP) + 12 Nicotinamide adenine dinucleotide phosphate | cytosol | - | (WP_024537461.1 and WP_024537462.1 and WP_024538049.1 and WP_024539515.1) or (WP_024537461.1 and WP_024537462.1 and WP_024538142.1 and WP_024539515.1) | -
Fatty acid biosynthesis (n-C16:0) | Acetoacetyl-ACP + 20 H+ + 6 Malonyl-[acyl-carrier protein] + 14 Nicotinamide adenine dinucleotide phosphate - reduced → 6 Acyl carrier protein + 6 CO2 + 7 H2O + 14 Nicotinamide adenine dinucleotide phosphate + Palmitoyl-ACP (n-C16:0ACP) | cytosol | - | (WP_024537461.1 and WP_024537462.1 and WP_024538049.1 and WP_024539515.1) or (WP_024537461.1 and WP_024537462.1 and WP_024538142.1 and WP_024539515.1) | -
3-hydroxy-myristoyl-ACP synthesis | Dodecanoyl-ACP (n-C12:0ACP) + 2 H+ + Malonyl-[acyl-carrier protein] + Nicotinamide adenine dinucleotide phosphate - reduced → (R)-3-Hydroxytetradecanoyl-[acyl-carrier protein] + Acyl carrier protein + CO2 + Nicotinamide adenine dinucleotide phosphate | cytosol | - | WP_024537461.1 and WP_024537462.1 | -
Beta-ketoacyl-ACP synthase (2) | Acetyl-CoA + H+ + Malonyl-[acyl-carrier protein] → Acetoacetyl-ACP + CO2 + Coenzyme A | cytosol | 2.3.1.180 | WP_024537461.1 or WP_024537464.1 or WP_024538703.1 | -
Malonyl-ACP decarboxylase | H+ + Malonyl-[acyl-carrier protein] → Acetyl-ACP + CO2 | cytosol | 4.1.1.87 | WP_024537461.1 or WP_024537464.1 or WP_024538141.1 or WP_024538703.1 | -
Acetyl-CoA C-acyltransferase (decanoyl-CoA) (r) | 3-Oxododecanoyl-CoA + Coenzyme A → Acetyl-CoA + Decanoyl-CoA (n-C10:0CoA) | cytosol | 2.3.1.9 | WP_024538427.1 or WP_024538954.1 or WP_024538984.1 | -
3-hydroxyacyl-CoA dehydrogenase (3-oxododecanoyl-CoA) | 3-Oxododecanoyl-CoA + H+ + Nicotinamide adenine dinucleotide - reduced ⇌ (S)-3-Hydroxydodecanoyl-CoA + Nicotinamide adenine dinucleotide | cytosol | 1.1.1.35 | WP_024538952.1 or WP_024539220.1 or WP_051384822.1 | -
3-hydroxyacyl-CoA dehydrogenase (3-oxododecanoyl-CoA) | (S)-3-Hydroxydodecanoyl-CoA + Nicotinamide adenine dinucleotide → 3-Oxododecanoyl-CoA + H+ + Nicotinamide adenine dinucleotide - reduced | cytosol | 1.1.1.35 | WP_024537057.1 or WP_024539014.1 or WP_051384822.1 | -
3-hydroxyacyl-CoA dehydrogenase (3-oxooctadecanoyl-CoA), peroxisomal | 3-Oxooctadecanoyl-CoA + H+ + Nicotinamide adenine dinucleotide - reduced ⇌ (S)-3-Hydroxyoctadecanoyl-CoA + Nicotinamide adenine dinucleotide | cytosol | 1.1.1.35 | WP_024539220.1 or WP_051384822.1 | -
3-hydroxyacyl-CoA dehydrogenase (3-oxooctadecanoyl-CoA) | (S)-3-Hydroxyoctadecanoyl-CoA + Nicotinamide adenine dinucleotide → 3-Oxooctadecanoyl-CoA + H+ + Nicotinamide adenine dinucleotide - reduced | cytosol | 1.1.1.35 | WP_024539014.1 or WP_051384822.1 | -

Genes: WP_024537289.1, WP_024537741.1, WP_024537953.1, WP_024538427.1, WP_024538798.1, WP_024538954.1, WP_024538984.1, WP_024537437.1, WP_024539136.1, WP_024539137.1, WP_024539241.1, WP_024536956.1, WP_024537597.1, WP_024537908.1, WP_024537913.1, WP_024537914.1, WP_024538950.1, WP_024538966.1, WP_024539099.1, WP_024537461.1, WP_024537464.1, WP_024538141.1, WP_024538703.1, WP_003058049.1, WP_024537462.1, WP_024538049.1, WP_024539515.1, WP_024538142.1, WP_024536959.1, WP_024538428.1, WP_024538802.1, WP_024539014.1, WP_024539966.1, WP_084301235.1, WP_084301236.1, WP_024537545.1, WP_024537954.1, WP_024538952.1, WP_051384822.1, WP_084301237.1, WP_024539220.1, WP_024537057.1, WP_029695795.1, WP_024537463.1